L-lysine biosynthesis VI

Organism: Amborella trichopoda
Source: AmborellaCyc enzyme list, placed on PMN pathways by enzyme name (computationally predicted pathway/genome database)

Identifier: PWY-5097
Pathway class: L-lysine Biosynthesis
Part of: superpathway of L-lysine, L-threonine and L-methionine biosynthesis II
Evidence in the reference record: computational

Summary (from the reference record of this pathway):
Lysine biosynthesis in plants was thought to be identical to the prokaryotic DAP (diaminopimelate) pathway that uses N-succinylated intermediates [PMID 15652176] (See L-lysine biosynthesis I in MetaCyc). However the Arabidopsis genome does not contain a tetrahydrodipicolinate succinylase homolog catalyzing reaction EC 2.3.1.117. Further more, the Arabidopsis homologs of N-succinyldiaminopimelate-aminotransferase and N-succinyl-L-diaminopimelate desuccinylase, catalyzing the consequent steps 2.6.1.17 and 3.5.1.18, respectively, are not likely to function in lysine biosynthesis[PMID 15652176]. It suggested that plants may synthesize lysine via an enzyme that by pass the three reactions by directly converting tetrahydrodipicolinate to L,L-diaminopimelate. An recent article by Hudson and colleagues [PMID 16361515] indeed demonstrated that Arabidopsis has an functional L,L-diaminopimelate aminotransferase that fulfills the catalytic activity. In addition, this enzymatic activity was detected in several other plant species including soybean, spinach, and moss (P. patens) [PMID 16361515]. The Arabidopsis enzyme catalyzes a reversible reaction. Although the forward reaction towards lysine biosynthesis is unfavorable, the enzyme was shown to be involved in lysine biosynthesis under physiological conditions by functional complementation of the E.coli lysine biosynthesis double mutant of dapD and dapE. The first committed enzyme of lysine biosynthesis, dihydrodipicolinate synthase, is feedback regulated by lysine[PMID 8000011]. Its catalyzed reaction is the rate-limiting step for lysine biosynthesis. L,L-diaminopimelate aminotransferase may impose another regulation point of lysine biosynthesis. Using maize cultured embryo cells, it was shown that the overall rate of lysine synthesis is in the same range of the forward reaction catalyzed by L,L-diaminopimelate aminotransferase [PMID 16361515]. Lysine biosynthesis occurs within chloroplasts. No evidence exists for extra plastidic location of the pathway [PMID 15652176]. General Background Several pathways have been recognized in bacteria, most algae, fungi and higher plants for the biosynthesis of lysine. They are divided into two groups - the diaminopimelate (DAP) pathways, and the L-2-aminoadipate (AAA) pathways. In the pathways that belong to the DAP group, lysine is produced from aspartate (along with methionine, threonine and isoleucine). All of these pathways share the upper segments, which include the four steps required for conversion of L-aspartate to (S)-2,3,4,5-tetrahydrodipicolinate. They also share the last step, which is the conversion of the intermediate meso-diaminopimelate (D,L-DAP, or meso-DAP) to lysine. However, these pathways differ in the routes leading from (S)-2,3,4,5-tetrahydrodipicolinate to meso-diaminopimelate. The four variations include: (I) the succinylase variant (see L-lysine biosynthesis I), which involves succinylated intermediates. In this route (S)-2,3,4,5-tetrahydrodipicolinate is coverted to meso-diaminopimelate in four enzymatic steps. (II) the acetylase variant (see L-lysine biosynthesis II), which involves acetylated intermediates. This route also involves four enzymatic steps for the conversion of (S)-2,3,4,5-tetrahydrodipicolinate to meso-diaminopimelate. (III) the dehydrogenase variant (see L-lysine biosynthesis III), in which (S)-2,3,4,5-tetrahydrodipicolinate is converted to meso-diaminopimelate in a single enzymatic step. (IV) the diaminopimelate-aminotransferase variant (see L-lysine biosynthesis VI), in which (S)-2,3,4,5-tetrahydrodipicolinate is converted to meso-diaminopimelate in two steps. (VI) the L,L-diaminopimelate aminotransferase variant (this pathway), in which (S)-2,3,4,5-tetrahydrodipicolinate is converted to L,L-diaminopimelate in a single step. In addition to lysine, the pathways in this group also produce meso-DAP, which is an important metabolite on its own (for example, as a constituent of bacterial cell wall peptidoglycan). The two other pathways belong to the L-2-aminoadipate group. They are found in organisms that have no requirement for meso-DAP, as it is not a component of their cell walls. These pathways also share the first segments, leading to the synthesis of the intermediate α-aminoadipate. However, in yeast and fungi, as well as Euglena, the pathway continues with the key enzyme α-aminoadipate reductase, leading to the intermediate saccharopine (see L-lysine biosynthesis IV), while in prokaryotes the pathway continues in a path similar to bacterial arginine biosynthesis (see L-lysine biosynthesis V). Most of the bacteria which have been investigated in detail appear to utilize only one of these pathways [PMID 1906065]. A few exceptions include Paenibacillus macerans, in which variants (II) and (III) seem to coexist, and Corynebacterium glutamicum, in which variant (I) and (III) coexist [PMID 1906065]. Lysine is one of the 10 essential amino acids that mammals are unable to synthesize, and must therefore acquire in their diets.

Reactions in order:
1. L-aspartate + ATP => L-aspartyl-4-phosphate + ADP (EC 2.7.2.4; ASPARTATEKIN-RXN)
   enzyme: aspartate kinase, encoded by V1.0_SCAFFOLD00016.129, V1.0_SCAFFOLD00002.450
2. L-aspartyl-4-phosphate + NADPH + H+ <=> L-aspartate 4-semialdehyde + phosphate + NADP+ (EC 1.2.1.11; ASPARTATE-SEMIALDEHYDE-DEHYDROGENASE-RXN)
   enzyme: aspartate-semialdehyde dehydrogenase, encoded by V1.0_SCAFFOLD00032.259
3. pyruvate + L-aspartate 4-semialdehyde => (2S,4S)-4-hydroxy-2,3,4,5-tetrahydrodipicolinate + H2O + H+ (EC 4.3.3.7; DIHYDRODIPICSYN-RXN)
   enzyme: 4-hydroxy-tetrahydrodipicolinate synthase, encoded by V1.0_SCAFFOLD00029.446
4. (2S,4S)-4-hydroxy-2,3,4,5-tetrahydrodipicolinate + NAD(P)H + H+ => (S)-2,3,4,5-tetrahydrodipicolinate + NAD(P)+ + H2O (EC 1.17.1.8; RXN-14014)
   enzyme: 4-hydroxy-tetrahydrodipicolinate reductase, encoded by V1.0_SCAFFOLD00069.85, V1.0_SCAFFOLD00052.83, V1.0_SCAFFOLD00066.89
5. (S)-2,3,4,5-tetrahydrodipicolinate + L-glutamate + H2O + H+ <=> L,L-diaminopimelate + 2-oxoglutarate (EC 2.6.1.83; RXN-7737)
   enzyme: L,L-diaminopimelate aminotransferase, encoded by V1.0_SCAFFOLD00010.239, V1.0_SCAFFOLD00153.46, V1.0_SCAFFOLD00057.187
6. L,L-diaminopimelate => meso-diaminopimelate (EC 5.1.1.7; DIAMINOPIMEPIM-RXN)
   enzyme: diaminopimelate epimerase, encoded by V1.0_SCAFFOLD00145.35
7. meso-diaminopimelate + H+ => L-lysine + CO2 (EC 4.1.1.20; DIAMINOPIMDECARB-RXN)
   enzyme: diaminopimelate decarboxylase, encoded by V1.0_SCAFFOLD00014.46

Genes (12): V1.0_SCAFFOLD00016.129, V1.0_SCAFFOLD00002.450, V1.0_SCAFFOLD00032.259, V1.0_SCAFFOLD00029.446, V1.0_SCAFFOLD00069.85, V1.0_SCAFFOLD00052.83, V1.0_SCAFFOLD00066.89, V1.0_SCAFFOLD00010.239, V1.0_SCAFFOLD00153.46, V1.0_SCAFFOLD00057.187, V1.0_SCAFFOLD00145.35, V1.0_SCAFFOLD00014.46
